# Multi-process regulation > PEB protein-dependent signalling > regulatory protein (PEBP)

Organism: Anthoceros agrestis
Source: MapMan bin assignment (PLAZA 5.0)

Genes assigned to this bin (6):
- AagrBONN_evm.TU.Sc2ySwM_228.3494
- AagrBONN_evm.TU.Sc2ySwM_228.5820
- AagrBONN_evm.TU.Sc2ySwM_344.1791
- AagrBONN_evm.TU.Sc2ySwM_344.2871
- AagrBONN_evm.TU.Sc2ySwM_344.2902
- AagrBONN_evm.TU.Sc2ySwM_362.2755

Identifier: 27.8.1
Parent bin: Multi-process regulation > PEB protein-dependent signalling
